Organism: Phalacrocorax carbo. Proteins placed by automatic annotation (unreviewed entries).

Sub-pathway: 5-amino-1-(5-phospho-D-ribosyl)imidazole from N(2)-formyl-N(1)-(5-phospho-D-ribosyl)glycinamide
Step 2 of 2: phosphoribosylformylglycinamidine cyclo-ligase (EC 6.3.3.1); phosphoribosylamine--glycine ligase (EC 6.3.4.13); phosphoribosylglycinamide formyltransferase 1 (EC 2.1.2.2). Genes: N336_00675 (A0A093QKY4), N336_00678 (A0A093T4L5)
  2-formamido-N(1)-(5-O-phospho-beta-D-ribosyl)acetamidine + ATP = 5-amino-1-(5-phospho-beta-D-ribosyl)imidazole + ADP + phosphate + H(+) [RHEA:23032]
  5-phospho-beta-D-ribosylamine + glycine + ATP = N(1)-(5-phospho-beta-D-ribosyl)glycinamide + ADP + phosphate + H(+) [RHEA:17453]
  N(1)-(5-phospho-beta-D-ribosyl)glycinamide + (6R)-10-formyltetrahydrofolate = N(2)-formyl-N(1)-(5-phospho-beta-D-ribosyl)glycinamide + (6S)-5,6,7,8-tetrahydrofolate + H(+) [RHEA:15053]

Sub-pathway: IMP from 5-formamido-1-(5-phospho-D-ribosyl)imidazole-4-carboxamide
Step 1 of 1: IMP cyclohydrolase (EC 3.5.4.10); phosphoribosylaminoimidazolecarboxamide formyltransferase (EC 2.1.2.3). Genes: N336_04018 (A0A093QLE1)
  IMP + H2O = 5-formamido-1-(5-phospho-D-ribosyl)imidazole-4-carboxamide [RHEA:18445]
  (6R)-10-formyltetrahydrofolate + 5-amino-1-(5-phospho-beta-D-ribosyl)imidazole-4-carboxamide = 5-formamido-1-(5-phospho-D-ribosyl)imidazole-4-carboxamide + (6S)-5,6,7,8-tetrahydrofolate [RHEA:22192]
  10-formyldihydrofolate + 5-amino-1-(5-phospho-beta-D-ribosyl)imidazole-4-carboxamide = 5-formamido-1-(5-phospho-D-ribosyl)imidazole-4-carboxamide + 7,8-dihydrofolate [RHEA:59144]

Sub-pathway: N(1)-(5-phospho-D-ribosyl)glycinamide from 5-phospho-alpha-D-ribose 1-diphosphate
Step 1 of 2: amidophosphoribosyltransferase (EC 2.4.2.14). Genes: N336_08004 (A0A093QRV9)
  5-phospho-beta-D-ribosylamine + L-glutamate + diphosphate = 5-phospho-alpha-D-ribose 1-diphosphate + L-glutamine + H2O [RHEA:14905]

Not placed at a step:
Other members. Genes: N336_11476 (A0A093R079)

Pathway: IMP biosynthesis via de novo pathway (purine metabolism) in Phalacrocorax carbo.
